Entner-Doudoroff pathway in Sandarakinorhabdus cyanobacteriorum

Class: Carbohydrate metabolism. Proteins placed by automatic annotation (unreviewed entries).

Member: phosphogluconate dehydratase (EC 4.2.1.12). Genes: edd (CHU93_08805, A0A255YHW3)
  6-phospho-D-gluconate = 2-dehydro-3-deoxy-6-phospho-D-gluconate + H2O [RHEA:17277]
